Organism: Limosilactobacillus gastricus DSM 16045. Proteins placed by automatic annotation (unreviewed entries).

Member: phosphatidylglycerol--prolipoprotein diacylglyceryl transferase (EC 2.5.1.145). Genes: lgt (FC60_GL000102, A0A0R1VJX2)
  L-cysteinyl-[prolipoprotein] + a 1,2-diacyl-sn-glycero-3-phospho-(1'-sn-glycerol) = an S-1,2-diacyl-sn-glyceryl-L-cysteinyl-[prolipoprotein] + sn-glycerol 1-phosphate + H(+) [RHEA:56712]

Pathway: lipoprotein biosynthesis (diacylglyceryl transfer) (protein modification) in Limosilactobacillus gastricus DSM 16045.
